# Fatty Acid Biosynthesis (PW454773)

Organism: Citrobacter amalonaticus Y19
Category: Metabolic
Propagated by homology from PW000900

## Description
The fatty acid biosynthesis starts from acetyl-CoA reacting either with a holo-[acp] through a 3-oxoacyl-[acp] synthase 3 resulting in an acetyl-[acp] or react with hydrogen carbonate through an ATP driven acetyl-CoA carboxylase resulting in a malonyl-CoA. Malonyl-CoA reacts with a holo-acp] through a malonyl-CoA-ACP transacylase resulting in a malonyl-[acp]. This compound can react with a KASI protein resulting in an acetyl-[acp]. A malonyl-[acp] can also react with an acetyl-[acp] through KASI and KASII or with acetyl-CoA through a beta-ketoacyl-ACP synthase to produce an acetoacetyl-[acp]. An acetoacetyl-[acp] is also known as a 3-oxoacyl-[acp]. A 3-oxoacyl-[acp] is reduced through a NDPH mediated 3-oxoacyl-[acp] reductase resulting in a (3R)-3-hydroxyacyl-[acp] (R3 hydroxydecanoyl-[acp]) which can either join the fatty acid metabolism, be dehydrated by an 3R-hydroxymyristoyl-[acp] dehydratase to produce a trans-2-enoyl-[acp] or be dehydrated by a hydroxydecanoyl-[acp] to produce a trans-delta2 decenoyl-[acp]. Trans-2-enoyl-[acp] is reduced by a NADH driven enoyl-[acp] reductase resulting in a 2,3,4-saturated fatty acyl-[acp]. This product then reacts with malonyl-[acp] through KASI and KASII resulting in a holo-acyl carrier protein and a 3- oxoacyl-[acp]. Trans-delta2 decenoyl-[acp] reacts with a 3-hydroxydecanoyl-[acp] dehydrase producing a cis-delta 3-decenoyl-ACP. This product then reacts with KASI to produce a 3-oxo-cis-delta5-dodecenoyl-[acp], which in turn is reduced by a NADPH driven 3-oxoacyl-[acp] resulting in a 3R-hydroxy cis delta5-dodecenoyl-acp. This product is dehydrated by a (3R)-hydroxymyristoyl-[acp] dehydratase resulting in a trans-delta 3- cis-delta 5-dodecenoyl-[acp] which in turn is reduced by a NADH driven enoyl-[acp] reductase resulting in a cis-delta5-dodecenoyl-acp which becomes a metabolite of fatty acid metabolism

## Proteins
Decarboxylase ; Biotin carboxyl carrier protein of acetyl-CoA carboxylase; Membrane protein; 3-hydroxyacyl-[acyl-carrier-protein] dehydratase FabZ; 3-hydroxydecanoyl-[acyl-carrier-protein] dehydratase; 3-oxoacyl-[acyl-carrier-protein] synthase 2; 3-oxoacyl-[acyl-carrier-protein] reductase; Pyruvate dehydrogenase; 3-oxoacyl-[acyl-carrier-protein] synthase 1

## Genes in the diagram
F384_01155, F384_01160, carB, F384_17885, tolA, F384_18915, fabZ, F384_04695, fabA, F384_05430, fabG

## Compounds and other labels in the diagram
(3R)-3-Hydroxyacyl-[acyl-carrier protein] ; 2,3,4-saturated fatty acyl-[acp] ; 3-oxo-cis-Δ5-dodecenoyl-[acp] ; 3-Oxoacyl-[acyl-carrier protein]; a (3R)-hydroxy cis Δ5-dodecenoyl-[acp]; acetoacetyl-[acp]; Acetyl-CoA; Adenosine diphosphate; Adenosine triphosphate; a holo-[acyl-carrier protein]; a malonyl-[acp]; an (R)-3-hydroxydecanoyl-[acp] ; an acetyl-[acp]; a trans-Δ2-decenoyl-[acp] ; Carbon dioxide; cis-Δ3-decenoyl-ACP; cis-Δ5-dodecenoyl-[acp] ; Coenzyme A; Fatty acid; Hydrogen carbonate; Hydrogen Ion; Malonyl-CoA; NAD; NADH; NAD  H+; NADP; NADPH; Phosphate; trans-2-enoyl-[acyl-carrier protein]; trans-Δ3-cis-Δ5-dodecenoyl-[acp]; Water

## Reactions among these elements
1. 3-Oxoacyl-[acyl-carrier protein] + Hydrogen Ion + NADPH => NADP + (3R)-3-Hydroxyacyl-[acyl-carrier protein] ; catalyst: 3-oxoacyl-[acyl-carrier-protein] reductase
2. 3-Oxoacyl-[acyl-carrier protein] + NADPH + Hydrogen Ion => (3R)-3-Hydroxyacyl-[acyl-carrier protein]  + NADPH; catalyst: 3-oxoacyl-[acyl-carrier-protein] reductase
3. 3-oxo-cis-Δ5-dodecenoyl-[acp]  + Hydrogen Ion + NADPH => NADP + a (3R)-hydroxy cis Δ5-dodecenoyl-[acp]; catalyst: 3-oxoacyl-[acyl-carrier-protein] reductase